Pyrimidine degradation in Lentibacter algarum SH36

Genome GCF_030159915.1 (Alphaproteobacteria); 7 of 7 orthologous groups present.

- SsuD, Pyrimidine monooxygenase RutA (COG2141; EC 1.14.99.46): LentiSH36_RS09510 (WP_089889348.1, 334 aa), LentiSH36_RS12800 (WP_089892936.1, 345 aa)
- PncA, Ureidoacrylate amidohydrolase (COG1335; EC 3.5.1.110): LentiSH36_RS00515 (WP_089886994.1, 200 aa)
- RidA, Enamine deaminase RidA (COG0251; EC 3.5.99.10): LentiSH36_RS01135 (WP_089887186.1, 154 aa), LentiSH36_RS09145 (WP_089889545.1, 115 aa), LentiSH36_RS12640 (WP_089892844.1, 132 aa)
- NfnB, Malonic semialdehyde reductase (COG0778; EC 1.1.1.298): LentiSH36_RS00405 (WP_089886962.1, 190 aa), LentiSH36_RS08785 (WP_089889733.1, 220 aa), LentiSH36_RS12235 (WP_089892613.1, 229 aa)
- YdfG, 3-hydroxy acid dehydrogenase (COG4221; 1.1.1.298;EC 1.1.1.381): LentiSH36_RS03120 (WP_284262134.1, 239 aa), LentiSH36_RS03910 (WP_089888056.1, 256 aa), LentiSH36_RS13475 (WP_271437287.1, 250 aa)
- RutF, NADH-flavin reductase (COG1853; EC 1.5.1.42): LentiSH36_RS09350 (WP_089889433.1, 201 aa), LentiSH36_RS10925 (WP_177170685.1, 177 aa), LentiSH36_RS12805 (WP_089892939.1, 305 aa)
- UraA, Xanthine/uracil permease (COG2233): LentiSH36_RS07590 (WP_089890385.1, 476 aa), LentiSH36_RS14640 (WP_089894143.1, 428 aa)
